L-leucine biosynthesis in Aquimarina intermedia

Class: Amino-acid biosynthesis. Proteins placed by automatic annotation (unreviewed entries).

Sub-pathway: L-leucine from 3-methyl-2-oxobutanoate
Step 2 of 4: 3-isopropylmalate dehydratase (EC 4.2.1.33). Genes: leuC (BD809_11435, A0A5S5BS51), leuD (BD809_11436, A0A5S5BUN1)
  (2R,3S)-3-isopropylmalate = (2S)-2-isopropylmalate [RHEA:32287]
Step 3 of 4: 3-isopropylmalate dehydrogenase (EC 1.1.1.85). Genes: leuB (BD809_11437, A0A5S5BSP3)
  (2R,3S)-3-isopropylmalate + NAD(+) = 4-methyl-2-oxopentanoate + CO2 + NADH [RHEA:32271]
Step 4 of 4: branched-chain-amino-acid transaminase (EC 2.6.1.42). Genes: BD809_11178 (A0A5S5BXP6)
  L-isoleucine + 2-oxoglutarate = (S)-3-methyl-2-oxopentanoate + L-glutamate [RHEA:24801]
  L-leucine + 2-oxoglutarate = 4-methyl-2-oxopentanoate + L-glutamate [RHEA:18321]
  L-valine + 2-oxoglutarate = 3-methyl-2-oxobutanoate + L-glutamate [RHEA:24813]
Step 4 of 4: branched-chain-amino-acid transaminase (EC 2.6.1.42). Genes: BD809_101537 (A0A5S5CH89)
  L-valine + 2-oxoglutarate = 3-methyl-2-oxobutanoate + L-glutamate [RHEA:24813]
  L-isoleucine + 2-oxoglutarate = (S)-3-methyl-2-oxopentanoate + L-glutamate [RHEA:24801]
  L-leucine + 2-oxoglutarate = 4-methyl-2-oxopentanoate + L-glutamate [RHEA:18321]
